Proline biosynthesis in Nonomuraea ATCC 55076

Genome GCF_002057455.1 (Actinomycetota); 4 of 4 orthologous groups present.

- ProB, Glutamate 5-kinase (COG0263; EC 2.7.2.11): BKM31_RS57795 (WP_222107563.1, 372 aa)
- ProA, Gamma-glutamyl phosphate reductase (COG0014; EC 1.2.1.41): BKM31_RS57800 (WP_080046165.1, 424 aa)
- ProC, Pyrroline-5-carboxylate reductase (COG0345; EC 1.5.1.2): BKM31_RS43605 (WP_080043685.1, 264 aa), BKM31_RS56445 (WP_230465864.1, 253 aa)
- OCDMu, Ornithine cyclodeaminase (COG2423; EC 4.3.1.12): BKM31_RS05595 (WP_230466013.1, 330 aa), BKM31_RS46090 (WP_080044114.1, 336 aa)
